A KEGG organism pathway
Organism: Kutzneria albida (Prokaryotes > Bacteria > Actinomycetota > Kutzneria)
Derived from the reference map by orthology, which does not show that the pathway is active here.

[Reactions]
- (3S,6R)-6-Isopropenyl-3-methyl-2-oxo-oxepanone => (5R)-6-Hydroxy-5-isopropenyl-2-methylhexanoate. (3S,6R)-6-Isopropenyl-3-methyl-2-oxo-oxepanone + H2O <=> (5R)-6-Hydroxy-5-isopropenyl-2-methylhexanoate (R06391, EC 3.1.1.83). Catalysed by epsilon-lactone hydrolase: KALB_5640, KALB_825.
- (4R,7R)-4-Isopropenyl-7-methyl-2-oxo-oxepanone => (3R)-6-Hydroxy-3-isopropenyl-heptanoate. (4R,7R)-4-Isopropenyl-7-methyl-2-oxo-oxepanone + H2O <=> (3R)-6-Hydroxy-3-isopropenyl-heptanoate (R06390, EC 3.1.1.83). Catalysed by epsilon-lactone hydrolase: KALB_5640, KALB_825.
- Perillyl aldehyde => Perillic acid. Perillyl aldehyde + H2O + NAD+ <=> Perillic acid + NADH + H+ (R06366, EC 1.2.1.3). Catalysed by aldehyde dehydrogenase (NAD+): KALB_3418, KALB_1233, KALB_4726, KALB_8010, KALB_1533.
- (3S,6S)-6-Isopropenyl-3-methyl-2-oxo-oxepanone => (5S)-6-Hydroxy-5-isopropenyl-2-methylhexanoate. (3S,6S)-6-Isopropenyl-3-methyl-2-oxo-oxepanone + H2O <=> (5S)-6-Hydroxy-5-isopropenyl-2-methylhexanoate (R06393, EC 3.1.1.83). Catalysed by epsilon-lactone hydrolase: KALB_5640, KALB_825.
- (4S,7R)-4-Isopropenyl-7-methyl-2-oxo-oxepanone => (3S)-6-Hydroxy-3-isopropenyl-heptanoate. (4S,7R)-4-Isopropenyl-7-methyl-2-oxo-oxepanone + H2O <=> (3S)-6-Hydroxy-3-isopropenyl-heptanoate (R06392, EC 3.1.1.83). Catalysed by epsilon-lactone hydrolase: KALB_5640, KALB_825.
- Limonene-1,2-epoxide => Limonene-1,2-diol. Limonene-1,2-epoxide + H2O <=> Limonene-1,2-diol (R05784, EC 3.3.2.8). Catalysed by limonene-1,2-epoxide hydrolase: KALB_6917.
- (4S)-Limonene-1,2-epoxide => (1R,2R,4S)-Limonene-1,2-diol. (4S)-Limonene-1,2-epoxide + H2O <=> (1R,2R,4S)-Limonene-1,2-diol (R09387, EC 3.3.2.8). Catalysed by limonene-1,2-epoxide hydrolase: KALB_6917.

Name of this pathway: Limonene and pinene degradation - Kutzneria albida
KEGG pathway kal00903
Class: Metabolism > Metabolism of terpenoids and polyketides
